# Carbohydrate metabolism > sucrose metabolism > regulation of sucrose/starch partitioning > bifunctional 6-phosphofructo-2-kinase and fructose-2,6-bisphosphatase

Organism: Beta vulgaris subsp. vulgaris
Source: MapMan bin assignment (MapMan store resource 534)

Genes assigned to this bin (1):
- bv9_207270_nqdx

Identifier: 3.1.5.1
Parent bin: Carbohydrate metabolism > sucrose metabolism > regulation of sucrose/starch partitioning
